Glutathione biosynthesis in Paramylibacter kogurei

Class: Sulfur metabolism. Proteins placed by automatic annotation (unreviewed entries).

Sub-pathway: glutathione from L-cysteine and L-glutamate
Step 2 of 2: glutathione synthase (EC 6.3.2.3). Genes: gshB (BFP76_01450, A0A2G5K331)
  gamma-L-glutamyl-L-cysteine + glycine + ATP = glutathione + ADP + phosphate + H(+) [RHEA:13557]
